NAD(+) biosynthesis in Nitrosospira multiformis ATCC 25196

Class: Cofactor biosynthesis. Proteins placed by automatic annotation (unreviewed entries).

Sub-pathway: iminoaspartate from L-aspartate (oxidase route)
Step 1 of 1: L-aspartate oxidase (EC 1.4.3.16). Genes: Nmul_A1743 (Q2Y881)
  L-aspartate + O2 = iminosuccinate + H2O2 [RHEA:25876]

Sub-pathway: nicotinate D-ribonucleotide from nicotinate
Step 1 of 1: nicotinate phosphoribosyltransferase (EC 6.3.4.21). Genes: Nmul_A0907 (Q2YAL1)
  5-phospho-alpha-D-ribose 1-diphosphate + nicotinate + ATP + H2O = nicotinate beta-D-ribonucleotide + ADP + phosphate + diphosphate [RHEA:36163]

Sub-pathway: quinolinate from iminoaspartate
Step 1 of 1: quinolinate synthase (EC 2.5.1.72). Genes: nadA (Nmul_A0605, Q2YBF9)
  iminosuccinate + dihydroxyacetone phosphate = quinolinate + phosphate + 2 H2O + H(+) [RHEA:25888]

Sub-pathway: nicotinate D-ribonucleotide from quinolinate
Step 1 of 1: nicotinate-nucleotide diphosphorylase (carboxylating) (EC 2.4.2.19). Genes: Nmul_A1543 (Q2Y8S5)
  nicotinate beta-D-ribonucleotide + CO2 + diphosphate = quinolinate + 5-phospho-alpha-D-ribose 1-diphosphate + 2 H(+) [RHEA:12733]

Sub-pathway: deamido-NAD(+) from nicotinate D-ribonucleotide
Step 1 of 1: nicotinate-nucleotide adenylyltransferase (EC 2.7.7.18). Genes: nadD (Nmul_A0360, Q2YC53)
  nicotinate beta-D-ribonucleotide + ATP + H(+) = deamido-NAD(+) + diphosphate [RHEA:22860]

Sub-pathway: NAD(+) from deamido-NAD(+) (L-Gln route)
Step 1 of 1: NAD(+) synthase (glutamine-hydrolyzing) (EC 6.3.5.1). Genes: nadE (Nmul_A2535, Q2Y5Z7)
  deamido-NAD(+) + L-glutamine + ATP + H2O = L-glutamate + AMP + diphosphate + NAD(+) + H(+) [RHEA:24384]
